L-lysine biosynthesis via DAP pathway in Clostridium collagenovorans DSM 3089

Class: Amino-acid biosynthesis. Proteins placed by automatic annotation (unreviewed entries).

Sub-pathway: (S)-tetrahydrodipicolinate from L-aspartate
Step 1 of 4: aspartate kinase (EC 2.7.2.4). Genes: SAMN02745196_00350 (A0A1M5SX33), SAMN02745196_01824 (A0A1M5WRL8)
  L-aspartate + ATP = 4-phospho-L-aspartate + ADP [RHEA:23776]
Step 2 of 4: aspartate-semialdehyde dehydrogenase (EC 1.2.1.11). Genes: asd (SAMN02745196_01343, A0A1M5VST2)
  L-aspartate 4-semialdehyde + phosphate + NADP(+) = 4-phospho-L-aspartate + NADPH + H(+) [RHEA:24284]
Step 3 of 4: 4-hydroxy-tetrahydrodipicolinate synthase (EC 4.3.3.7). Genes: dapA (SAMN02745196_01344, A0A1M5VSU7)
  L-aspartate 4-semialdehyde + pyruvate = (2S,4S)-4-hydroxy-2,3,4,5-tetrahydrodipicolinate + H2O + H(+) [RHEA:34171]
Step 4 of 4: 4-hydroxy-tetrahydrodipicolinate reductase (EC 1.17.1.8). Genes: dapB (SAMN02745196_01345, A0A1M5VSY0)
  (S)-2,3,4,5-tetrahydrodipicolinate + NAD(+) + H2O = (2S,4S)-4-hydroxy-2,3,4,5-tetrahydrodipicolinate + NADH + H(+) [RHEA:35323]
  (S)-2,3,4,5-tetrahydrodipicolinate + NADP(+) + H2O = (2S,4S)-4-hydroxy-2,3,4,5-tetrahydrodipicolinate + NADPH + H(+) [RHEA:35331]

Sub-pathway: LL-2,6-diaminopimelate from (S)-tetrahydrodipicolinate (acetylase route)
Step 1 of 3: tetrahydrodipicolinate N-acetyltransferase (EC 2.3.1.89). Genes: dapH (SAMN02745196_01349, A0A1M5VT40)
  (S)-2,3,4,5-tetrahydrodipicolinate + acetyl-CoA + H2O = L-2-acetamido-6-oxoheptanedioate + CoA [RHEA:13085]

Sub-pathway: DL-2,6-diaminopimelate from LL-2,6-diaminopimelate
Step 1 of 1: diaminopimelate epimerase (EC 5.1.1.7). Genes: dapF (SAMN02745196_00408, A0A1M5T281)
  (2S,6S)-2,6-diaminopimelate = meso-2,6-diaminopimelate [RHEA:15393]

Sub-pathway: L-lysine from DL-2,6-diaminopimelate
Step 1 of 1: diaminopimelate decarboxylase (EC 4.1.1.20). Genes: lysA (SAMN02745196_01825, A0A1M5WS54)
  meso-2,6-diaminopimelate + H(+) = L-lysine + CO2 [RHEA:15101]
